Peptidoglycan biosynthesis in Flammeovirga pacifica

Class: Cell wall biogenesis. Proteins placed by automatic annotation (unreviewed entries).

Member: D-alanine--D-alanine ligase (EC 6.3.2.4). Genes: ddl (NH26_08140, A0A1S1YZ81)
  2 D-alanine + ATP = D-alanyl-D-alanine + ADP + phosphate + H(+) [RHEA:11224]
Member: UDP-N-acetylmuramate dehydrogenase (EC 1.3.1.98). Genes: murB (NH26_03615, A0A1S1YWW9)
  UDP-N-acetyl-alpha-D-muramate + NADP(+) = UDP-N-acetyl-3-O-(1-carboxyvinyl)-alpha-D-glucosamine + NADPH + H(+) [RHEA:12248]
Member: glutamate racemase (EC 5.1.1.3). Genes: murI (NH26_07835, A0A1S1YZ31)
  L-glutamate = D-glutamate [RHEA:12813]
Member: UDP-N-acetylmuramoyl-L-alanine--D-glutamate ligase (EC 6.3.2.9). Genes: murD (NH26_06890, A0A1S1YYT5)
  UDP-N-acetyl-alpha-D-muramoyl-L-alanine + D-glutamate + ATP = UDP-N-acetyl-alpha-D-muramoyl-L-alanyl-D-glutamate + ADP + phosphate + H(+) [RHEA:16429]
Member: UDP-N-acetylglucosamine 1-carboxyvinyltransferase (EC 2.5.1.7). Genes: murA (NH26_09080, A0A1S1YZT7)
  phosphoenolpyruvate + UDP-N-acetyl-alpha-D-glucosamine = UDP-N-acetyl-3-O-(1-carboxyvinyl)-alpha-D-glucosamine + phosphate [RHEA:18681]
Member: UDP-N-acetylmuramate--L-alanine ligase (EC 6.3.2.8). Genes: NH26_17745 (A0A1S1Z4Q0)
  UDP-N-acetyl-alpha-D-muramate + L-alanine + ATP = UDP-N-acetyl-alpha-D-muramoyl-L-alanine + ADP + phosphate + H(+) [RHEA:23372]
Member: UDP-N-acetylmuramoyl-L-alanyl-D-glutamate--2,6-diaminopimelate ligase (EC 6.3.2.13). Genes: murE (NH26_06880, A0A1S1Z5B3)
  UDP-N-acetyl-alpha-D-muramoyl-L-alanyl-D-glutamate + meso-2,6-diaminopimelate + ATP = UDP-N-acetyl-alpha-D-muramoyl-L-alanyl-gamma-D-glutamyl-meso-2,6-diaminopimelate + ADP + phosphate + H(+) [RHEA:23676]
Member: UDP-N-acetylmuramoyl-tripeptide--D-alanyl-D-alanine ligase (EC 6.3.2.10). Genes: murF (NH26_03395, A0A1S1YWQ9)
  D-alanyl-D-alanine + UDP-N-acetyl-alpha-D-muramoyl-L-alanyl-gamma-D-glutamyl-meso-2,6-diaminopimelate + ATP = UDP-N-acetyl-alpha-D-muramoyl-L-alanyl-gamma-D-glutamyl-meso-2,6-diaminopimeloyl-D-alanyl-D-alanine + ADP + phosphate + H(+) [RHEA:28374]
Member: phospho-N-acetylmuramoyl-pentapeptide-transferase (EC 2.7.8.13). Genes: mraY (NH26_06885, A0A1S1YYL5)
  UDP-N-acetyl-alpha-D-muramoyl-L-alanyl-gamma-D-glutamyl-meso-2,6-diaminopimeloyl-D-alanyl-D-alanine + di-trans,octa-cis-undecaprenyl phosphate = di-trans,octa-cis-undecaprenyl diphospho-N-acetyl-alpha-D-muramoyl-L-alanyl-D-glutamyl-meso-2,6-diaminopimeloyl-D-alanyl-D-alanine + UMP [RHEA:28386]
Member: undecaprenyldiphospho-muramoylpentapeptide beta-N-acetylglucosaminyltransferase (EC 2.4.1.227). Genes: murG (NH26_17740, A0A1S1Z439)
  di-trans,octa-cis-undecaprenyl diphospho-N-acetyl-alpha-D-muramoyl-L-alanyl-D-glutamyl-meso-2,6-diaminopimeloyl-D-alanyl-D-alanine + UDP-N-acetyl-alpha-D-glucosamine = di-trans,octa-cis-undecaprenyl diphospho-[N-acetyl-alpha-D-glucosaminyl-(1->4)]-N-acetyl-alpha-D-muramoyl-L-alanyl-D-glutamyl-meso-2,6-diaminopimeloyl-D-alanyl-D-alanine + UDP + H(+) [RHEA:31227]
Other members. Genes: NH26_12185 (A0A1S1Z1A3), NH26_16605 (A0A1S1Z3M3), NH26_16400 (A0A1S1Z401), NH26_18645 (A0A1S1Z5Y2)
